CDP-diacylglycerol biosynthesis in Jeotgalicoccus meleagridis

Class: Phospholipid metabolism. Proteins placed by automatic annotation (unreviewed entries).

Sub-pathway: CDP-diacylglycerol from sn-glycerol 3-phosphate
Step 3 of 3: phosphatidate cytidylyltransferase (EC 2.7.7.41). Genes: cdsA_1 (JEODO184_01581, A0A6V7RNH5)
  a 1,2-diacyl-sn-glycero-3-phosphate + CTP + H(+) = a CDP-1,2-diacyl-sn-glycerol + diphosphate [RHEA:16229]
